One subsystem of EMBL GEMs Clostridium akagii DSM 12554, a genome-scale metabolic model of Clostridium akagii DSM 12554: 21 reactions and 18 genes.
The model file names no subsystems; reactions are grouped by the subsystem or pathway that their identifiers have in BiGG, VMH, KEGG or MetaCyc, so a group may be only a fragment of its pathway.

1. 4-aminobutyrate transaminase, EC 2.6.1.19
   4-Aminobutanoate + 2-Oxoglutarate → L-Glutamate + Succinic semialdehyde  (cytosol)
   Genes: WP_026882511.1 or WP_026884773.1

2. N-acetylglutamate synthase, EC 2.3.1.1
   Acetyl-CoA + L-Glutamate → N-Acetyl-L-glutamate + Coenzyme A + H+  (cytosol)
   Genes: WP_026884479.1

3. Acetylglutamate kinase, EC 2.7.2.8
   N-Acetyl-L-glutamate + ATP → N-Acetyl-L-glutamyl 5-phosphate + ADP  (cytosol)
   Genes: WP_026882076.1

4. N-acetyl-g-glutamyl-phosphate reductase, EC 1.2.1.38
   N-Acetyl-L-glutamate 5-semialdehyde + Nicotinamide adenine dinucleotide phosphate + Phosphate ⇌ N-Acetyl-L-glutamyl 5-phosphate + H+ + Nicotinamide adenine dinucleotide phosphate - reduced  (cytosol)
   Genes: WP_026884478.1

5. Acetylornithine transaminase, EC 2.6.1.11
   N2-Acetyl-L-ornithine + 2-Oxoglutarate ⇌ N-Acetyl-L-glutamate 5-semialdehyde + L-Glutamate  (cytosol)
   Genes: WP_026884477.1

6. N-acetylornithine deacetylase
   N-Acetyl-L-glutamate 5-semialdehyde + H2O → Acetate + L-Glutamate 5-semialdehyde  (cytosol)

7. L-glutamate 5-semialdehyde dehydratase (spontaneous)
   L-Glutamate 5-semialdehyde → 1-Pyrroline-5-carboxylate + H+ + H2O  (cytosol)
   Genes: none (spontaneous)

8. Pyrroline-5-carboxylate reductase, EC 1.5.1.2
   1-Pyrroline-5-carboxylate + 2 H+ + Nicotinamide adenine dinucleotide phosphate - reduced → Nicotinamide adenine dinucleotide phosphate + L-Proline  (cytosol)
   Genes: WP_026881832.1

9. Pyrroline-5-carboxylate reductase(nadh), EC 1.5.99.8
   1-Pyrroline-5-carboxylate + 2 H+ + Nicotinamide adenine dinucleotide - reduced → Nicotinamide adenine dinucleotide + L-Proline  (cytosol)
   Genes: WP_026881832.1

10. Glutamate 5-kinase, EC 2.7.2.11
   ATP + L-Glutamate → ADP + L-Glutamate 5-phosphate  (cytosol)
   Genes: WP_026881833.1

11. Glutamate-5-semialdehyde dehydrogenase, EC 1.2.1.41
   L-Glutamate 5-phosphate + H+ + Nicotinamide adenine dinucleotide phosphate - reduced → L-Glutamate 5-semialdehyde + Nicotinamide adenine dinucleotide phosphate + Phosphate  (cytosol)
   Genes: WP_026881834.1

12. Succinate-semialdehyde dehydrogenase (NAD), EC 1.2.1.24
   H2O + Nicotinamide adenine dinucleotide + Succinic semialdehyde → 2 H+ + Nicotinamide adenine dinucleotide - reduced + Succinate  (cytosol)
   Genes: WP_026881619.1

13. Succinate-semialdehyde dehydrogenase (NADP), EC 1.2.1.79
   H2O + Nicotinamide adenine dinucleotide phosphate + Succinic semialdehyde → 2 H+ + Nicotinamide adenine dinucleotide phosphate - reduced + Succinate  (cytosol)
   Genes: WP_026881619.1

14. Carbamoyl-phosphate synthase (glutamine-hydrolysing), EC 6.3.5.5
   2 ATP + L-Glutamine + H2O + Bicarbonate → 2 ADP + Carbamoyl phosphate + L-Glutamate + 2 H+ + Phosphate  (cytosol)
   Genes: WP_026884623.1 and WP_026884624.1

15. Ornithine carbamoyltransferase, EC 2.1.3.3
   Carbamoyl phosphate + Ornithine ⇌ L-Citrulline + H+ + Phosphate  (cytosol)
   Genes: WP_026882493.1

16. Argininosuccinate synthase, EC 6.3.4.5
   L-Aspartate + ATP + L-Citrulline → AMP + N(omega)-(L-Arginino)succinate + H+ + Diphosphate  (cytosol)
   Genes: WP_026882837.1

17. Argininosuccinate lyase, EC 4.3.2.1
   N(omega)-(L-Arginino)succinate ⇌ L-Arginine + Fumarate  (cytosol)
   Genes: WP_026882838.1

18. Arginine decarboxylase, EC 4.1.1.19
   L-Arginine + H+ → Agmatine + CO2  (cytosol)
   Genes: WP_026883588.1 or WP_026884445.1

19. Ornithine Decarboxylase, EC 4.1.1.17
   H+ + Ornithine → CO2 + Putrescine  (cytosol)
   Genes: WP_026883588.1 or WP_026884445.1

20. Putrescine Transaminase, EC 2.6.1.82
   2-Oxoglutarate + Putrescine → 4-Aminobutanal + L-Glutamate  (cytosol)
   Genes: WP_026882511.1 or WP_084156415.1

21. Ornithine transaminase, EC 2.6.1.13
   2-Oxoglutarate + Ornithine → L-Glutamate + L-Glutamate 5-semialdehyde  (cytosol)
   Genes: WP_026884477.1 or WP_084156415.1

Subsystem: Arginine and proline metabolism